A KEGG organism pathway
Organism: Serpula lacrymans (Eukaryotes > Fungi > Basidiomycetes > Agaricomycetes)
Genes are placed on KEGG's reference pathway by orthology. The organism may not use every step.
Only part of this genome's gene assignments is listed here.

Reaction sequence 1:
1) (Glc)3 (GlcNAc)2 (Man)9 (Asn)1 => (Glc)2 (GlcNAc)2 (Man)9 (Asn)1. H2O + G00009 <=> beta-D-Glucose + G00171 (R05979, EC 3.2.1.106). Catalysed by mannosyl-oligosaccharide glucosidase: SERLADRAFT_351106.
2) (Glc)2 (GlcNAc)2 (Man)9 (Asn)1 => (Glc)1 (GlcNAc)2 (Man)9 (Asn)1. H2O + G00171 <=> D-Glucose + G00010 (R05980, EC 3.2.1.207). Catalysed by mannosyl-oligosaccharide alpha-1,3-glucosidase: SERLADRAFT_447584.
3) (Glc)1 (GlcNAc)2 (Man)9 (Asn)1 => (GlcNAc)2 (Man)9 (Asn)1. H2O + G00010 <=> D-Glucose + G00011 (R05981, EC 3.2.1.207). Catalysed by mannosyl-oligosaccharide alpha-1,3-glucosidase: SERLADRAFT_447584.
4) (GlcNAc)2 (Man)9 (Asn)1 => (GlcNAc)2 (Man)8 (Asn)1. H2O + G00011 <=> D-Mannose + G10694 (R06722, EC 3.2.1.209). Catalysed by endoplasmic reticulum Man9GlcNAc2 1,2-alpha-mannosidase: SERLADRAFT_480395.
5) (GlcNAc)2 (Man)8 (Asn)1 => (GlcNAc)2 (Man)5 (Asn)1. G10694 + 3 H2O <=> G00012 + 3 D-Mannose (R12479, EC 3.2.1.113). Catalysed by mannosyl-oligosaccharide alpha-1,2-mannosidase: SERLADRAFT_371777, SERLADRAFT_445448.

Reaction sequence 2 (genes listed for only part of it):
1) Dolichyl phosphate => N-Acetyl-D-glucosaminyldiphosphodolichol. UDP-N-acetyl-alpha-D-glucosamine + Dolichyl phosphate <=> UMP + N-Acetyl-D-glucosaminyldiphosphodolichol (R05969, EC 2.7.8.15). Catalysed by UDP-N-acetylglucosamine--dolichyl-phosphate N-acetylglucosaminephosphotransferase: SERLADRAFT_470528.
2) N-Acetyl-D-glucosaminyldiphosphodolichol => N,N'-Chitobiosyldiphosphodolichol. UDP-N-acetyl-D-glucosamine + N-Acetyl-D-glucosaminyldiphosphodolichol <=> UDP + N,N'-Chitobiosyldiphosphodolichol (R05970, EC 2.4.1.141). Catalysed by beta-1,4-N-acetylglucosaminyltransferase: SERLADRAFT_387382.
3) N,N'-Chitobiosyldiphosphodolichol => (GlcNAc)2 (Man)1 (PP-Dol)1. GDP-D-mannose + N,N'-Chitobiosyldiphosphodolichol <=> GDP + G00003 (R05972, EC 2.4.1.142). Catalysed by beta-1,4-mannosyltransferase: SERLADRAFT_478855.
4) (GlcNAc)2 (Man)1 (PP-Dol)1 => (GlcNAc)2 (Man)2 (PP-Dol)1. GDP-D-mannose + G00003 <=> GDP + G00004 (R05973, EC 2.4.1.132). Catalysed by alpha-1,3/alpha-1,6-mannosyltransferase: SERLADRAFT_474957.
5) (GlcNAc)2 (Man)2 (PP-Dol)1 => (GlcNAc)2 (Man)3 (PP-Dol)1. GDP-D-mannose + G00004 <=> GDP + G00005 (R06238, EC 2.4.1.257). Catalysed by alpha-1,3/alpha-1,6-mannosyltransferase: SERLADRAFT_474957.
6) (GlcNAc)2 (Man)3 (PP-Dol)1 => (GlcNAc)2 (Man)4 (PP-Dol)1. G00005 + GDP-D-mannose <=> G10526 + GDP (R06127, EC 2.4.1.131). Catalysed by alpha-1,2-mannosyltransferase: SERLADRAFT_449889.
7) (GlcNAc)2 (Man)4 (PP-Dol)1 => (GlcNAc)2 (Man)5 (PP-Dol)1. G10526 + GDP-D-mannose <=> G00006 + GDP (R06128, EC 2.4.1.131). Catalysed by alpha-1,2-mannosyltransferase: SERLADRAFT_449889.
8) (GlcNAc)2 (Man)5 (PP-Dol)1 => (GlcNAc)2 (Man)6 (PP-Dol)1. Dolichyl phosphate D-mannose + G00006 <=> Dolichyl phosphate + G10595 (R06258, EC 2.4.1.258). Catalysed by alpha-1,3-mannosyltransferase: SERLADRAFT_475301.
9) (GlcNAc)2 (Man)6 (PP-Dol)1 => (GlcNAc)2 (Man)7 (PP-Dol)1. Dolichyl phosphate D-mannose + G10595 <=> Dolichyl phosphate + G10596 (R06259, EC 2.4.1.259). Catalysed by alpha-1,2-mannosyltransferase: SERLADRAFT_359119.
10) (GlcNAc)2 (Man)7 (PP-Dol)1 => (GlcNAc)2 (Man)8 (PP-Dol)1. Dolichyl phosphate D-mannose + G10596 <=> Dolichyl phosphate + G10597 (R06260, EC 2.4.1.260). Catalysed by alpha-1,6-mannosyltransferase: SERLADRAFT_467450.
11) (GlcNAc)2 (Man)8 (PP-Dol)1 => (GlcNAc)2 (Man)9 (PP-Dol)1. Dolichyl phosphate D-mannose + G10597 <=> Dolichyl phosphate + G00007 (R06261, EC 2.4.1.261). Catalysed by alpha-1,2-mannosyltransferase: SERLADRAFT_359119.
12) From the substrate of step 1: Dolichyl phosphate => Dolichyl beta-D-glucosyl phosphate. UDP-glucose + Dolichyl phosphate <=> UDP + Dolichyl beta-D-glucosyl phosphate (R01005, EC 2.4.1.117). Catalysed by dolichyl-phosphate beta-glucosyltransferase: SERLADRAFT_350685, SERLADRAFT_440537.
13) Dolichyl beta-D-glucosyl phosphate + (GlcNAc)2 (Man)9 (PP-Dol)1 => (Glc)1 (GlcNAc)2 (Man)9 (PP-Dol)1. Dolichyl D-glucosyl phosphate + G00007 <=> Dolichyl phosphate + G10598 (R06262, EC 2.4.1.267). Catalysed by alpha-1,3-glucosyltransferase: SERLADRAFT_469415.
14) (Glc)1 (GlcNAc)2 (Man)9 (PP-Dol)1 => (Glc)2 (GlcNAc)2 (Man)9 (PP-Dol)1. Reaction R06263.
15) (Glc)2 (GlcNAc)2 (Man)9 (PP-Dol)1 => (Glc)3 (GlcNAc)2 (Man)9 (PP-Dol)1. Dolichyl D-glucosyl phosphate + G10599 <=> Dolichyl phosphate + G00008 (R06264, EC 2.4.1.256). Catalysed by alpha-1,2-glucosyltransferase: SERLADRAFT_367092.

Further reactions:
  (Glc)3 (GlcNAc)2 (Man)9 (PP-Dol)1 + Protein asparagine => Dolichyl diphosphate + (Glc)3 (GlcNAc)2 (Man)9 (Asn)1. Protein asparagine + G00008 <=> Dolichyl diphosphate + G00009 (R05976, EC 2.4.99.18). Catalysed by dolichyl-diphosphooligosaccharide---protein glycosyltransferase: SERLADRAFT_473761; dolichyl-diphosphooligosaccharide---protein glycosyltransferase subunit 3/6: SERLADRAFT_473881; dolichyl-diphosphooligosaccharide---protein glycosyltransferase subunit DDOST/WBP1: SERLADRAFT_474743.
  GDP-mannose + Dolichyl phosphate => Dolichyl phosphate D-mannose. GDP-mannose + Dolichyl phosphate <=> GDP + Dolichyl phosphate D-mannose (R01009, EC 2.4.1.83). Catalysed by dolichol-phosphate mannosyltransferase: SERLADRAFT_479049.
  Dolichyl diphosphate => Dolichyl phosphate. Dolichyl diphosphate + H2O <=> Dolichyl phosphate + Orthophosphate (R01004, EC 3.6.1.43). Catalysed by dolichyldiphosphatase: SERLADRAFT_362704.

Interactions and regulation (reference wiring, genes placed by orthology):
  Key: -> activation, -| inhibition, => induced expression, =| repressed expression, --- binding, -+- dissociation, ..> indirect effect, -/- lost interaction, ... state change.
  SERLADRAFT_480395 [MAN1B] is linked to SERLADRAFT_371777 [MAN1A_C]/SERLADRAFT_445448 [MAN1A_C] (relation type not given)

Name of this pathway: N-Glycan biosynthesis - Serpula lacrymans
KEGG pathway sla00510
Class: Metabolism > Glycan biosynthesis and metabolism

Modules complete in this genome:
  N-glycosylation by oligosaccharyltransferase (M00072)
  N-glycan precursor trimming (M00073)
